Fructose and mannose metabolism - Streptomyces glycanivorans
KEGG pathway sgly00051
Organism: Streptomyces glycanivorans (Prokaryotes > Bacteria > Actinomycetota > Streptomyces)
The steps and any description are KEGG's general ones. This genome's genes are matched to them by orthology.
Only part of this genome's gene assignments is listed here.
Class: Metabolism > Carbohydrate metabolism

[GDP-Man biosynthesis, Fru-6P => GDP-Man (module M01000, complete in this genome)]
1) D-Fructose 6-phosphate <=> D-Mannose 6-phosphate. D-Mannose 6-phosphate <=> D-Fructose 6-phosphate (R00772, EC 5.3.1.8). Catalysed by mannose-6-phosphate isomerase: manA (P8A20_21805).
2) D-Mannose 6-phosphate <=> D-Mannose 1-phosphate (R01818, EC 5.4.2.8). Catalysed by phosphomannomutase: P8A20_21790.
3) D-Mannose 1-phosphate => GDP-mannose. Reaction R00885.

[Further reactions]
  GDP-mannose => GDP-4-dehydro-6-deoxy-D-mannose. GDP-mannose <=> GDP-4-dehydro-6-deoxy-D-mannose + H2O (R00888, EC 4.2.1.47). Catalysed by GDPmannose 4,6-dehydratase: gmd (P8A20_07905).
  D-Fructose => D-Fructose 6-phosphate. ATP + D-Fructose <=> ADP + D-Fructose 6-phosphate (R00760, EC 2.7.1.4). Catalysed by fructokinase: P8A20_34345.
  D-Fructose 1,6-bisphosphate => D-Fructose 6-phosphate. D-Fructose 1,6-bisphosphate + H2O <=> D-Fructose 6-phosphate + Orthophosphate (R00762, EC 3.1.3.11). Catalysed by fructose-1,6-bisphosphatase II: glpX (P8A20_12760).
  D-Fructose 1-phosphate => D-Fructose 1,6-bisphosphate. ATP + D-Fructose 1-phosphate <=> ADP + D-Fructose 1,6-bisphosphate (R13203, EC 2.7.1.56). Catalysed by 1-phosphofructokinase: pfkB (P8A20_35225).
  D-Fructose => D-Fructose 1-phosphate. Protein N(pi)-phospho-L-histidine + D-Fructose <=> Protein histidine + D-Fructose 1-phosphate (R03232, EC 2.7.1.202). Catalysed by fructose PTS system EIIBC or EIIC component: P8A20_35220.
  L-Rhamnose <=> L-Rhamnulose (R02437, EC 5.3.1.14). Catalysed by L-rhamnose isomerase / sugar isomerase: rhaI (P8A20_00955).
  L-Rhamnulose => L-Rhamnulose 1-phosphate. ATP + L-Rhamnulose <=> ADP + L-Rhamnulose 1-phosphate (R03014, EC 2.7.1.5). Catalysed by rhamnulokinase: P8A20_00965.
  alpha-D-Glucose <=> D-Fructose (R00878, EC 5.3.1.5). Catalysed by xylose isomerase: xylA (P8A20_03970), xylA (P8A20_06880).

[Modules complete in this genome]
  GDP-Man biosynthesis, Fru-6P => GDP-Man (M01000)
